Target: GPR88
Organism: Homo sapiens
Evidence: text mining, prediction, high-throughput screens or automatic expansion of pathway diagrams; not curated as such by hand
Identifier: Q9GZN0
Protein name: G protein-coupled receptor 88

Text-mined or predicted regulation:
1. Transcription factors without a cited paper, each regulates transcription of GPR88: CEBPA, CTCF, E2F4, EGR1, ETS1, GATA2, HNF4A, MITF, TAL1 [PAZAR, DoRothEA confidence D]